A KEGG organism pathway
Organism: Naasia aerilata (Prokaryotes > Bacteria > Actinomycetota > Naasia)
Genes are placed on KEGG's reference pathway by orthology. The organism may not use every step.
Only part of this genome's gene assignments is listed here.

## Genes
GCM126_26860: hypothetical protein [K12373; EC 3.2.1.52]

Name of this pathway: Lysosome - Naasia aerilata
KEGG pathway naei04142
Class: Cellular Processes > Transport and catabolism

Lysosomes are membrane-delimited organelles in animal cells serving as the cell's main digestive compartment to which all sorts of macromolecules are delivered for degradation. They contain more than 40 hydrolases in an acidic environment (pH of about 5). After synthesis in the ER, lysosomal enzymes are decorated with mannose-6-phosphate residues, which are recognized by mannose-6-phosphate receptors in the trans-Golgi network. They are packaged into clathrin-coated vesicles and are transported to late endosomes. Substances for digestion are acquired by the lysosomes via a series of processes including endocytosis, phagocytosis, and autophagy.
